Riboflavin metabolism - Sulfitobacter mediterraneus
KEGG pathway smed00740
Organism: Sulfitobacter mediterraneus (Prokaryotes > Bacteria > Alphaproteobacteria > Sulfitobacter)
The steps and any description are KEGG's general ones. This genome's genes are matched to them by orthology.
Class: Metabolism > Metabolism of cofactors and vitamins

## Riboflavin biosynthesis, plants and bacteria, GTP => riboflavin/FMN/FAD (module M00125, partly present)
1) GTP => 2,5-Diamino-6-(5-phospho-D-ribosylamino)pyrimidin-4(3H)-one. GTP + 4 H2O <=> Formate + 2,5-Diamino-6-(5-phospho-D-ribosylamino)pyrimidin-4(3H)-one + 2 Orthophosphate (R00425, EC 3.5.4.25). Catalysed by GTP cyclohydrolase II: ribA (JNX03_14780); 3,4-dihydroxy 2-butanone 4-phosphate synthase / GTP cyclohydrolase II: ribB (JNX03_01335).
2) 2,5-Diamino-6-(5-phospho-D-ribosylamino)pyrimidin-4(3H)-one => 5-Amino-6-(5'-phosphoribosylamino)uracil. 2,5-Diamino-6-(5-phospho-D-ribosylamino)pyrimidin-4(3H)-one + H2O <=> 5-Amino-6-(5'-phosphoribosylamino)uracil + Ammonia (R03459, EC 3.5.4.26). Catalysed by diaminohydroxyphosphoribosylaminopyrimidine deaminase / 5-amino-6-(5-phosphoribosylamino)uracil reductase: ribD (JNX03_01305).
3) 5-Amino-6-(5'-phosphoribosylamino)uracil => 5-Amino-6-(5'-phospho-D-ribitylamino)uracil. 5-Amino-6-(5'-phospho-D-ribitylamino)uracil + NADP+ <=> 5-Amino-6-(5'-phosphoribosylamino)uracil + NADPH + H+ (R03458, EC 1.1.1.193). Catalysed by diaminohydroxyphosphoribosylaminopyrimidine deaminase / 5-amino-6-(5-phosphoribosylamino)uracil reductase: ribD.
4) 5-Amino-6-(5'-phospho-D-ribitylamino)uracil => 5-Amino-6-(1-D-ribitylamino)uracil. Reaction R07280. No gene is listed for this step.
5) New starting compound: D-Ribulose 5-phosphate => L-3,4-Dihydroxybutan-2-one 4-phosphate. D-Ribulose 5-phosphate <=> L-3,4-Dihydroxybutan-2-one 4-phosphate + Formate (R07281, EC 4.1.99.12). Catalysed by 3,4-dihydroxy 2-butanone 4-phosphate synthase / GTP cyclohydrolase II: ribB.
6) 5-Amino-6-(1-D-ribitylamino)uracil + L-3,4-Dihydroxybutan-2-one 4-phosphate => 6,7-Dimethyl-8-(D-ribityl)lumazine. 5-Amino-6-(1-D-ribitylamino)uracil + L-3,4-Dihydroxybutan-2-one 4-phosphate <=> 6,7-Dimethyl-8-(D-ribityl)lumazine + 2 H2O + Orthophosphate (R04457, EC 2.5.1.78). Catalysed by 6,7-dimethyl-8-ribityllumazine synthase: JNX03_01340, JNX03_12755.
7) 6,7-Dimethyl-8-(D-ribityl)lumazine => Riboflavin. 2 6,7-Dimethyl-8-(D-ribityl)lumazine <=> Riboflavin + 5-Amino-6-(1-D-ribitylamino)uracil (R00066, EC 2.5.1.9). Catalysed by riboflavin synthase: JNX03_01325.
8) Riboflavin => FMN. ATP + Riboflavin <=> ADP + FMN (R00549, EC 2.7.1.26). Catalysed by riboflavin kinase / FMN adenylyltransferase: JNX03_09650.
9) FMN => FAD. ATP + FMN <=> Diphosphate + FAD (R00161, EC 2.7.7.2). Catalysed by riboflavin kinase / FMN adenylyltransferase: JNX03_09650.

## Further reactions
FMN => Reduced FMN. Reduced FMN + NAD+ <=> FMN + NADH + H+ (R05705, EC 1.5.1.42). Catalysed by sulfoquinovose monooxygenase component: JNX03_01755.
Reduced FMN => Dimethylbenzimidazole. Reduced FMN + Oxygen <=> Dimethylbenzimidazole + D-Erythrose 4-phosphate + H2O (R09083, EC 1.13.11.79). Catalysed by 5,6-dimethylbenzimidazole synthase: bluB (JNX03_11275).
